One subsystem of EMBL GEMs Rufibacter tibetensis 1351, a genome-scale metabolic model of Rufibacter tibetensis 1351: 4 reactions and 2 genes.
The model file names no subsystems; reactions are grouped by the subsystem or pathway that their identifiers have in BiGG, VMH, KEGG or MetaCyc, so a group may be only a fragment of its pathway.

reaction | equation | compartment | EC | gene rule | PMID
3-hydroxyacyl-CoA dehydratase (3-hydroxyisobutyryl-CoA) (mitochondria) | H2O + 2-Methylprop-2-enoyl-CoA => (S)-3-Hydroxyisobutyryl-CoA | cytosol | 4.2.1.17 | - | -
2 Methylprop 2 enoyl CoA  2 Methylbut 2 enoyl CoA | H2O + Trans-2-Methylbut-2-enoyl-CoA <=> (S)-3-Hydroxy-2-methylbutyryl-CoA | cytosol | 4.2.1.17 | - | -
3 hydroxyacyl CoA dehydrogenase  2 Methylacetoacetyl CoA | NAD+ + (S)-3-Hydroxy-2-methylbutyryl-CoA <=> H+ + NADH + 2-Methyl-3-acetoacetyl-CoA | cytosol | 1.1.1.35 | WP_062543728.1 | -
2-Methylacetyl-CoA thiolase | CoA + 2-Methyl-3-acetoacetyl-CoA => Acetyl-CoA + Propanoyl-CoA | cytosol | 2.3.1.9 | WP_062543729.1 | -

Subsystem: Valine, leucine and isoleucine degradation